Organism: Mycoplana azooxidifex. Proteins placed by automatic annotation (unreviewed entries).

Member: apolipoprotein N-acyltransferase (EC 2.3.1.269). Genes: lnt (GGQ64_001467, A0A7W6GIL1)
  N-terminal S-1,2-diacyl-sn-glyceryl-L-cysteinyl-[lipoprotein] + a glycerophospholipid = N-acyl-S-1,2-diacyl-sn-glyceryl-L-cysteinyl-[lipoprotein] + a 2-acyl-sn-glycero-3-phospholipid + H(+) [RHEA:48228]

Pathway: lipoprotein biosynthesis (N-acyl transfer) (protein modification) in Mycoplana azooxidifex.
